# Peroxisome - Carnobacterium divergens
KEGG pathway cdj04146
Organism: Carnobacterium divergens (Prokaryotes > Bacteria > Bacilli > Carnobacterium)
Genes are placed on KEGG's reference pathway by orthology. The organism may not use every step.
Class: Cellular Processes > Transport and catabolism

Genes
- BFC22_11760: mevalonate kinase [K00869; EC 2.7.1.36]
- BFC22_00275: catalase [K03781; EC 1.11.1.6]
- BFC22_09250: superoxide dismutase [K04564; EC 1.15.1.1]
